Organism: Salmonella bongori serovar 66:z41:- str. SA19983605. Proteins placed by automatic annotation (unreviewed entries).

Sub-pathway: D-glyceraldehyde 3-phosphate and glycerone phosphate from D-glucose
Step 2 of 4: glucose-6-phosphate isomerase (EC 5.3.1.9). Genes: pgi (LFZ56_20320, A0A248KDK1)
  alpha-D-glucose 6-phosphate = beta-D-fructose 6-phosphate [RHEA:11816]
Step 3 of 4: 6-phosphofructokinase (EC 2.7.1.11). Genes: pfkA (LFZ56_20885, A0A248KFH0)
  beta-D-fructose 6-phosphate + ATP = beta-D-fructose 1,6-bisphosphate + ADP + H(+) [RHEA:16109]
Step 4 of 4: fructose-bisphosphate aldolase (EC 4.1.2.13). Genes: LFZ56_04050 (A0A248K603)
  beta-D-fructose 1,6-bisphosphate = D-glyceraldehyde 3-phosphate + dihydroxyacetone phosphate [RHEA:14729]

Sub-pathway: D-glyceraldehyde 3-phosphate from glycerone phosphate
Step 1 of 1: triose-phosphate isomerase (EC 5.3.1.1). Genes: tpiA (LFZ56_20860, A0A248KDY7)
  D-glyceraldehyde 3-phosphate = dihydroxyacetone phosphate [RHEA:18585]

Sub-pathway: pyruvate from D-glyceraldehyde 3-phosphate
Step 2 of 5: phosphoglycerate kinase (EC 2.7.2.3). Genes: pgk (LFZ56_04045, A0A248K5D8)
  (2R)-3-phosphoglycerate + ATP = (2R)-3-phospho-glyceroyl phosphate + ADP [RHEA:14801]
Step 3 of 5: phosphoglycerate mutase (2,3-diphosphoglycerate-dependent) (EC 5.4.2.11); phosphoglycerate mutase (2,3-diphosphoglycerate-independent) (EC 5.4.2.12). Genes: gpmI (LFZ56_00605, A0A248K3Z1), gpmA (LFZ56_14885, A0A248KB28), gpmB (LFZ56_18500, A0A248KCT5)
  (2R)-2-phosphoglycerate = (2R)-3-phosphoglycerate [RHEA:15901]
Step 4 of 5: phosphopyruvate hydratase (EC 4.2.1.11). Genes: eno (LFZ56_04630, A0A248K6B4)
  (2R)-2-phosphoglycerate = phosphoenolpyruvate + H2O [RHEA:10164]
Step 5 of 5: pyruvate kinase (EC 2.7.1.40). Genes: pyk (LFZ56_09170, A0A248K816), LFZ56_11865 (A0A248K9I4)
  pyruvate + ATP = phosphoenolpyruvate + ADP + H(+) [RHEA:18157]

Pathway: glycolysis (carbohydrate degradation) in Salmonella bongori serovar 66:z41:- str. SA19983605.
